Selenocysteinyl-tRNA(Sec) biosynthesis in Velazquezella soli

Class: Aminoacyl-tRNA biosynthesis. Proteins placed by automatic annotation (unreviewed entries).

Sub-pathway: L-seryl-tRNA(Sec) from L-serine and tRNA(Sec)
Step 1 of 1: serine--tRNA ligase (EC 6.1.1.11). Genes: serS (F4695_003001, A0A7X0JL68)
  tRNA(Ser) + L-serine + ATP = L-seryl-tRNA(Ser) + AMP + diphosphate + H(+) [RHEA:12292]
  tRNA(Sec) + L-serine + ATP = L-seryl-tRNA(Sec) + AMP + diphosphate + H(+) [RHEA:42580]
